Organism: Mycolicibacterium smegmatis MC2 155. Proteins placed by automatic annotation (unreviewed entries).

Sub-pathway: chorismate from D-erythrose 4-phosphate and phosphoenolpyruvate
Step 1 of 7: 3-deoxy-7-phosphoheptulonate synthase (EC 2.5.1.54). Genes: MSMEG_2799 (A0QW41)
  D-erythrose 4-phosphate + phosphoenolpyruvate + H2O = 7-phospho-2-dehydro-3-deoxy-D-arabino-heptonate + phosphate [RHEA:14717]
Step 2 of 7: 3-dehydroquinate synthase (EC 4.2.3.4). Genes: aroB (MSMEG_3033, A0QWR1)
  7-phospho-2-dehydro-3-deoxy-D-arabino-heptonate = 3-dehydroquinate + phosphate [RHEA:21968]
Step 3 of 7: 3-dehydroquinate dehydratase (EC 4.2.1.10). Genes: aroQ (MSMEG_1922, A0QTQ0), aroQ (MSMEG_2532, A0QVD1)
  3-dehydroquinate = 3-dehydroshikimate + H2O [RHEA:21096]
Step 5 of 7: shikimate kinase (EC 2.7.1.71). Genes: aroK (MSMEG_3031, A0QWR0)
  shikimate + ATP = 3-phosphoshikimate + ADP + H(+) [RHEA:13121]
Step 6 of 7: 3-phosphoshikimate 1-carboxyvinyltransferase (EC 2.5.1.19). Genes: aroA (MSMEG_1890, A0QTL8)
  3-phosphoshikimate + phosphoenolpyruvate = 5-O-(1-carboxyvinyl)-3-phosphoshikimate + phosphate [RHEA:21256]

Pathway: chorismate biosynthesis (metabolic intermediate biosynthesis) in Mycolicibacterium smegmatis MC2 155.
